Agmatine biosynthesis in Setaria viridis

Class: Amine and polyamine biosynthesis. Proteins placed by automatic annotation (unreviewed entries).

Sub-pathway: agmatine from L-arginine
Step 1 of 1: arginine decarboxylase (EC 4.1.1.19). Genes: SEVIR_4G021000v2 (A0A4U6USS3), SEVIR_1G249200v2 (A0A4U6WCJ6)
  L-arginine + H(+) = agmatine + CO2 [RHEA:17641]
